A KEGG organism pathway
Organism: Aspergillus chevalieri (Eukaryotes > Fungi > Ascomycetes > Eurotiomycetes)
Projected from a reference pathway through KEGG orthologs, so not all of it need apply to this organism.
Only part of this genome's gene assignments is listed here.

Reaction sequence 1 (genes listed for only part of it):
1) L-Valine <=> 3-Methyl-2-oxobutanoic acid. L-Valine + 2-Oxoglutarate <=> 3-Methyl-2-oxobutanoic acid + L-Glutamate (R01214, EC 2.6.1.42). Catalysed by branched-chain amino acid aminotransferase: BAT2 (ACHE_20384A), ACHE_40126S, ACHE_50061A.
2) 3-Methyl-2-oxobutanoic acid => 2-Dehydropantoate. 5,10-Methylenetetrahydrofolate + 3-Methyl-2-oxobutanoic acid + H2O <=> Tetrahydrofolate + 2-Dehydropantoate (R01226, EC 2.1.2.11). Catalysed by 3-methyl-2-oxobutanoate hydroxymethyltransferase: ACHE_80712A.
3) 2-Dehydropantoate <=> (R)-Pantoate. (R)-Pantoate + NADP+ <=> 2-Dehydropantoate + NADPH + H+ (R02472, EC 1.1.1.169). Catalysed by 2-dehydropantoate 2-reductase: ACHE_20785S, ACHE_70445A.
4) New starting compound: L-Aspartate => beta-Alanine. Reaction R00489.
5) (R)-Pantoate + beta-Alanine => Pantothenate. ATP + (R)-Pantoate + beta-Alanine <=> AMP + Diphosphate + Pantothenate (R02473, EC 6.3.2.1). Catalysed by pantoate--beta-alanine ligase: PAN6 (ACHE_41095S).

Reaction sequence 2 (genes listed for only part of it):
1) Pantothenate => D-4'-Phosphopantothenate. ATP + Pantothenate <=> ADP + D-4'-Phosphopantothenate (R03018, EC 2.7.1.33). Catalysed by type II pantothenate kinase: ACHE_70348S.
2) D-4'-Phosphopantothenate => (R)-4'-Phosphopantothenoyl-L-cysteine. ATP + D-4'-Phosphopantothenate + L-Cysteine <=> AMP + Diphosphate + (R)-4'-Phosphopantothenoyl-L-cysteine (R04230, EC 6.3.2.51). Catalysed by phosphopantothenate---cysteine ligase (ATP): ACHE_70344S.
3) (R)-4'-Phosphopantothenoyl-L-cysteine => Pantetheine 4'-phosphate. (R)-4'-Phosphopantothenoyl-L-cysteine <=> Pantetheine 4'-phosphate + CO2 (R03269, EC 4.1.1.36). Catalysed by phosphopantothenoylcysteine decarboxylase: ACHE_40294A.
4) Pantetheine 4'-phosphate <=> Dephospho-CoA. Reaction R03035.
5) Dephospho-CoA => CoA. ATP + Dephospho-CoA <=> ADP + CoA (R00130, EC 2.7.1.24). Catalysed by dephospho-CoA kinase: ACHE_51048A.

Further reactions:
3-Aminopropanal => beta-Alanine. 3-Aminopropanal + NAD+ + H2O <=> beta-Alanine + NADH + H+ (R00904, EC 1.2.1.3). Catalysed by aldehyde dehydrogenase (NAD+): ACHE_10649A, ALD2 (ACHE_10878A), ACHE_11460A, ACHE_20079S, ACHE_40358S, ALD5_1 (ACHE_60017S), ALD5_2 (ACHE_70013S), ALD5_3 (ACHE_70108S).
CoA + Apo-[acyl-carrier protein] => Acyl-carrier protein + Adenosine 3',5'-bisphosphate. CoA + Apo-[acyl-carrier protein] <=> Adenosine 3',5'-bisphosphate + Acyl-carrier protein (R01625, EC 2.7.8.7). Catalysed by holo-[acyl-carrier protein] synthase: ACHE_31118A.
Pyruvate => (S)-2-Acetolactate. (S)-2-Acetolactate + CO2 <=> 2 Pyruvate (R00226, EC 2.2.1.6). Catalysed by acetolactate synthase I/II/III large subunit: ILV2_2 (ACHE_21003S); acetolactate synthase I/III small subunit: ILV6 (ACHE_20622A).
(S)-2-Acetolactate => (R)-2,3-Dihydroxy-3-methylbutanoate. (R)-2,3-Dihydroxy-3-methylbutanoate + NADP+ <=> (S)-2-Acetolactate + NADPH + H+ (R04439, EC 1.1.1.86). Catalysed by ketol-acid reductoisomerase: ILV5 (ACHE_20044S).
(R)-2,3-Dihydroxy-3-methylbutanoate => 3-Methyl-2-oxobutanoic acid. (R)-2,3-Dihydroxy-3-methylbutanoate <=> 3-Methyl-2-oxobutanoic acid + H2O (R04441, EC 4.2.1.9). Catalysed by dihydroxy-acid dehydratase: ACHE_11508S, ILV3 (ACHE_50502A), ACHE_51098S.
Pantetheine => Pantetheine 4'-phosphate. ATP + Pantetheine <=> ADP + Pantetheine 4'-phosphate (R02971, EC 2.7.1.33). Catalysed by type II pantothenate kinase: ACHE_70348S.
N-((R)-Pantothenoyl)-L-cysteine => (R)-4'-Phosphopantothenoyl-L-cysteine. ATP + N-((R)-Pantothenoyl)-L-cysteine <=> ADP + (R)-4'-Phosphopantothenoyl-L-cysteine (R04391, EC 2.7.1.33). Catalysed by type II pantothenate kinase: ACHE_70348S.

The pathway described above: Pantothenate and CoA biosynthesis - Aspergillus chevalieri
KEGG pathway ache00770
Class: Metabolism > Metabolism of cofactors and vitamins

Modules complete in this genome:
Valine/isoleucine biosynthesis, pyruvate => valine / 2-oxobutanoate => isoleucine (M00019)
